Phospholipid metabolism in Helicobacter apodemus

Class: Lipid metabolism. Proteins placed by automatic annotation (unreviewed entries).

Member: acyl phosphate:glycerol-3-phosphate acyltransferase (EC 2.3.1.275). Genes: plsY (LS72_004155, A0A4U8UFE0)
  an acyl phosphate + sn-glycerol 3-phosphate = a 1-acyl-sn-glycero-3-phosphate + phosphate [RHEA:34075]
Member: phosphate acyltransferase (EC 2.3.1.274). Genes: plsX (LS72_001245, A0A4U8UIU0)
  a fatty acyl-[ACP] + phosphate = an acyl phosphate + holo-[ACP] [RHEA:42292]
